Organism: Duodenibacillus massiliensis, genome GCF_928721995.1 (Betaproteobacteria); 9 of 9 orthologous groups of one pathway present.

- LpxA, Acyl-[acyl carrier protein]--UDP-N-acetylglucosamine O-acyltransferase (COG1043; EC 2.3.1.129): NXF97_RS02155 (WP_022373164.1, 263 aa)
  a (3R)-hydroxyacyl-[ACP] + UDP-N-acetyl-alpha-D-glucosamine = a UDP-3-O-[(3R)-3-hydroxyacyl]-N-acetyl-alpha-D-glucosamine + holo-[ACP]
- LpxC, UDP-3-O-acyl-N-acetylglucosamine deacetylase (COG0774; EC 3.5.1.108): NXF97_RS04110 (WP_022373839.1, 307 aa)
  a UDP-3-O-[(3R)-3-hydroxyacyl]-N-acetyl-alpha-D-glucosamine + H2O = a UDP-3-O-[(3R)-3-hydroxyacyl]-alpha-D-glucosamine + acetate
- LpxD, UDP-3-O-[3-hydroxymyristoyl] glucosamine N-acyltransferase (COG1044; EC 2.3.1.191): NXF97_RS01535 (WP_274956209.1, 357 aa)
  a UDP-3-O-[(3R)-3-hydroxyacyl]-alpha-D-glucosamine + a (3R)-hydroxyacyl-[ACP] = a UDP-2-N,3-O-bis[(3R)-3-hydroxyacyl]-alpha-D-glucosamine + holo-[ACP] + H(+)
- LpxB, Lipid A disaccharide synthetase (COG0763; EC 2.4.1.182): NXF97_RS02150 (WP_274956301.1, 394 aa)
  a lipid X + a UDP-2-N,3-O-bis[(3R)-3-hydroxyacyl]-alpha-D-glucosamine = a lipid A disaccharide + UDP + H(+)
- LpxK, Tetraacyldisaccharide-1-P 4'-kinase (Lipid A 4'-kinase) (COG1663; EC 2.7.1.130): NXF97_RS09335 (WP_022373122.1, 345 aa)
  a lipid A disaccharide + ATP = a lipid IVA + ADP + H(+)
- KdsA, 3-deoxy-D-manno-octulosonic acid (KDO) 8-phosphate synthase (COG2877; EC 2.5.1.55): NXF97_RS01605 (WP_274956221.1, 283 aa)
  D-arabinose 5-phosphate + phosphoenolpyruvate + H2O = 3-deoxy-alpha-D-manno-2-octulosonate-8-phosphate + phosphate
- KdsB, CMP-2-keto-3-deoxyoctulosonic acid synthetase (COG1212; EC 2.7.7.38): NXF97_RS09325 (WP_022373124.1, 253 aa)
  3-deoxy-alpha-D-manno-oct-2-ulosonate + CTP = CMP-3-deoxy-beta-D-manno-octulosonate + diphosphate
- KdtA, 3-deoxy-D-manno-octulosonic-acid transferase (COG1519; EC 2.4.99.12;EC 2.4.99.13): NXF97_RS07435 (WP_274955584.1, 427 aa)
  a lipid IVA + CMP-3-deoxy-beta-D-manno-octulosonate = an alpha-Kdo-(2->6)-lipid IVA + CMP + H(+); an alpha-Kdo-(2->6)-lipid IVA + CMP-3-deoxy-beta-D-manno-octulosonate = an alpha-Kdo-(2->4)-alpha-Kdo-(2->6)-lipid IVA + CMP + H(+)
- LpxP, Palmitoleoyl-ACP: Kdo2-lipid-IV acyltransferase (COG1560; EC 2.3.1.242): NXF97_RS05300 (WP_022372375.1, 296 aa)
  (9Z)-hexadecenoyl-[ACP] + alpha-Kdo-(2->4)-alpha-Kdo-(2->6)-lipid IVA (E. coli) = (9Z)-hexadecenoyl-(Kdo)2-lipid IVA (E. coli) + holo-[ACP]

Pathway or system: Lipid A biosynthesis.
